Bradi2g42240 targets
Brachypodium distachyon, PlantRegMap

Method: promoter scan with the factor's binding motif, no further support

Genes with the motif in their promoter (208):
Bradi1g03720, Bradi1g04097, Bradi1g05090, Bradi1g06420, Bradi1g09030, Bradi1g12377, Bradi1g16480, Bradi1g18760, Bradi1g22311, Bradi1g23050, Bradi1g24597, Bradi1g24603, Bradi1g25680, Bradi1g26317, Bradi1g26790, Bradi1g27310, Bradi1g28830, Bradi1g29530, Bradi1g30798, Bradi1g31612, Bradi1g31700, Bradi1g32200, Bradi1g33014, Bradi1g33303, Bradi1g33390,
Bradi1g33940, Bradi1g35255, Bradi1g39090, Bradi1g42370, Bradi1g44820, Bradi1g45647, Bradi1g46084, Bradi1g47277, Bradi1g48780, Bradi1g49270, Bradi1g51010, Bradi1g51330, Bradi1g52580, Bradi1g53060, Bradi1g55667, Bradi1g55943, Bradi1g57142, Bradi1g57810, Bradi1g60212, Bradi1g62430, Bradi1g62870, Bradi1g66860, Bradi1g69393, Bradi1g69650, Bradi1g71200,
Bradi1g71960, Bradi1g74597, Bradi1g74710, Bradi1g77597, Bradi1g77820, Bradi1g77850, Bradi1g78726, Bradi2g04266, Bradi2g05400, Bradi2g05860, Bradi2g10090, Bradi2g12330, Bradi2g17170, Bradi2g17420, Bradi2g17430, Bradi2g17715, Bradi2g18358, Bradi2g19935, Bradi2g21182, Bradi2g24790, Bradi2g24831, Bradi2g25755, Bradi2g26952, Bradi2g33165, Bradi2g35050,
Bradi2g36057, Bradi2g36789, Bradi2g36937, Bradi2g38256, Bradi2g41235, Bradi2g41260, Bradi2g42160, Bradi2g43010, Bradi2g43040, Bradi2g45352, Bradi2g46380, Bradi2g46670, Bradi2g46720, Bradi2g49675, Bradi2g52650, Bradi2g57630, Bradi2g57730, Bradi2g57732, Bradi2g57770, Bradi2g61420, Bradi2g61560, Bradi3g00290, Bradi3g01330, Bradi3g01894, Bradi3g03544,
Bradi3g04261, Bradi3g05790, Bradi3g06940, Bradi3g08830, Bradi3g09730, Bradi3g09734, Bradi3g11594, Bradi3g12883, Bradi3g12887, Bradi3g14610, Bradi3g15060, Bradi3g16733, Bradi3g17357, Bradi3g17370, Bradi3g18008, Bradi3g18430, Bradi3g18630, Bradi3g18772, Bradi3g18840, Bradi3g19893, Bradi3g22297, Bradi3g22472, Bradi3g23841, Bradi3g27760, Bradi3g28076,
Bradi3g28220, Bradi3g28450, Bradi3g28551, Bradi3g28617, Bradi3g28877, Bradi3g29060, Bradi3g29070, Bradi3g29170, Bradi3g30461, Bradi3g30590, Bradi3g30600, Bradi3g30890, Bradi3g31947, Bradi3g36577, Bradi3g37700, Bradi3g38120, Bradi3g38406, Bradi3g40320, Bradi3g40767, Bradi3g41495, Bradi3g42020, Bradi3g43810, Bradi3g45785, Bradi3g46610, Bradi3g47180,
Bradi3g47942, Bradi3g48130, Bradi3g52631, Bradi3g54130, Bradi3g56700, Bradi3g57740, Bradi3g58026, Bradi4g02710, Bradi4g02950, Bradi4g03867, Bradi4g08160, Bradi4g08460, Bradi4g09910, Bradi4g10346, Bradi4g11720, Bradi4g12173, Bradi4g12817, Bradi4g13770, Bradi4g14551, Bradi4g16800, Bradi4g16877, Bradi4g18990, Bradi4g20930, Bradi4g22195, Bradi4g22216,
Bradi4g22580, Bradi4g23592, Bradi4g27280, Bradi4g32430, Bradi4g32910, Bradi4g33505, Bradi4g33860, Bradi4g34050, Bradi4g34170, Bradi4g37260, Bradi4g38920, Bradi4g43850, Bradi4g44214, Bradi5g01470, Bradi5g02360, Bradi5g02430, Bradi5g03310, Bradi5g03659, Bradi5g07666, Bradi5g12375, Bradi5g14167, Bradi5g14420, Bradi5g15550, Bradi5g18580, Bradi5g19266,
Bradi5g19367, Bradi5g22353, Bradi5g22675, Bradi5g22745, Bradi5g23045, Bradi5g23386, Bradi5g24834, Bradi5g26880
